EMBL GEMs unicellular cyanobacterium SU2: Fatty Acid Degradation
Organism: unicellular cyanobacterium SU2
3 reactions and 2 genes.
The model file names no subsystems; reactions are grouped by the subsystem or pathway that their identifiers have in BiGG, VMH, KEGG or MetaCyc, so a group may be only a fragment of its pathway.

1. Acyl-CoA dehydrogenase (butanoyl-CoA), EC 1.3.99.2
   Crotonoyl-CoA + H+ + NADH => Butanoyl-CoA + NAD+  (cytosol)
   Genes: WP_085435569.1

2. Acyl-CoA dehydrogenase (hexanoyl-CoA), EC 1.3.1.44
   H+ + Trans-Hex-2-enoyl-CoA + NADH => Hexanoyl-CoA (n-C6:0CoA) + NAD+  (cytosol)
   Genes: WP_085435569.1

3. Fatty acid  CoA ligase  tetradecanoate
   ATP + CoA + Tetradecanoate (n-C14:0) => AMP + Diphosphate + Tetradecanoyl-CoA (n-C14:0CoA)  (cytosol)
   Genes: WP_085435768.1

Genes: WP_085435569.1, WP_085435768.1